# Secondary metabolism > phenolics > flavonoid biosynthesis > chalcones > chalcone synthase activity > chalcone synthase (CHS)

Organism: Elaeis guineensis
Source: MapMan bin assignment (PLAZA 5.0)

Genes assigned to this bin (13):
p5.00_sc00001_p0566, p5.00_sc00001_p0569, p5.00_sc00046_p0039, p5.00_sc00065_p0028, p5.00_sc00076_p0122, p5.00_sc00177_p0002, p5.00_sc00457_p0001, p5.00_sc00581_p0001, p5.00_sc00581_p0002, p5.00_sc00581_p0003, p5.00_sc01627_p0001, p5.00_sc04523_p0001, p5.00_sc05048_p0001

Identifier: 9.2.2.2.1.1
Parent bin: Secondary metabolism > phenolics > flavonoid biosynthesis > chalcones > chalcone synthase activity
